IMP biosynthesis via salvage pathway in Xylona heveae TC161

Class: Purine metabolism. Proteins placed by automatic annotation (unreviewed entries).

Other members. Genes: L228DRAFT_210226 (A0A165HQL4)
